Ubiquinone biosynthesis in Shewanella maritima

Class: Cofactor biosynthesis. Proteins placed by automatic annotation (unreviewed entries).

Member: chorismate lyase (EC 4.1.3.40). Genes: ubiC (EXU30_09795, A0A411PHM7)
  chorismate = 4-hydroxybenzoate + pyruvate [RHEA:16505]
Member: 4-hydroxybenzoate polyprenyltransferase (EC 2.5.1.39). Genes: ubiA (EXU30_07815, A0A411PG85)
  all-trans-octaprenyl diphosphate + 4-hydroxybenzoate = 4-hydroxy-3-(all-trans-octaprenyl)benzoate + diphosphate [RHEA:27782]
Member: 2-methoxy-6-polyprenyl-1,4-benzoquinol methylase (EC 2.1.1.201); demethylmenaquinone methyltransferase (EC 2.1.1.163). Genes: ubiE (EXU30_13405, A0A411PJ25)
  a 2-methoxy-6-(all-trans-polyprenyl)benzene-1,4-diol + S-adenosyl-L-methionine = a 5-methoxy-2-methyl-3-(all-trans-polyprenyl)benzene-1,4-diol + S-adenosyl-L-homocysteine + H(+) [RHEA:28286]
  a 2-demethylmenaquinol + S-adenosyl-L-methionine = a menaquinol + S-adenosyl-L-homocysteine + H(+) [RHEA:42640]
Member: 4-hydroxy-3-polyprenylbenzoate decarboxylase (EC 4.1.1.98). Genes: ubiD (EXU30_06955, A0A411PFZ2)
  a 4-hydroxy-3-(all-trans-polyprenyl)benzoate + H(+) = a 2-(all-trans-polyprenyl)phenol + CO2 [RHEA:41680]
Member: 3-demethylubiquinol 3-O-methyltransferase (EC 2.1.1.64); 2-polyprenyl-6-hydroxyphenol methylase (EC 2.1.1.222). Genes: ubiG (EXU30_00450, A0A411PCM0)
  a 3-demethylubiquinol + S-adenosyl-L-methionine = a ubiquinol + S-adenosyl-L-homocysteine + H(+) [RHEA:44380]
  a 3-(all-trans-polyprenyl)benzene-1,2-diol + S-adenosyl-L-methionine = a 2-methoxy-6-(all-trans-polyprenyl)phenol + S-adenosyl-L-homocysteine + H(+) [RHEA:31411]
Other members. Genes: ubiV (EXU30_05330, A0A411PF01), ubiU (EXU30_05325, A0A411PF64), ubiT (EXU30_05320, A0A411PFD8), ubiF (EXU30_06120, A0A411PFE4), ubiB (EXU30_13395, A0A411PJ22), ubiJ (EXU30_13400, A0A411PJB1), ubiK (EXU30_12885, A0A411PJD6), EXU30_14525 (A0A411PK38)
